C4 photosynthetic carbon assimilation cycle, NADP-ME type

Organism: Oryza meridionalis
Source: OmeridionalisCyc enzyme list, placed on PMN pathways by enzyme name (computationally predicted pathway/genome database)

Identifier: PWY-241
Synonyms: PCA cycle; C4 photosynthesis
Pathway class: Photosynthesis
Expected taxonomic range: Embryophyta
Evidence in the reference record: computational

Summary (from the reference record of this pathway):
RUBISCO (ribulose bisphosphate carboxylase/oxygenase) has both carboxylase (photosynthetic CO2 fixation) and oxygenase (photorespiration) activity. The carboxylase activity requires high CO2/O2 ratio to fix CO2, whereas the oxygenase activity acts at a decreased CO2/O2 ratio. At the time of RUBISCO's first evolution, atmospheric CO2 concentration was very high and favored carboxylase activity. However, later in evolution, atmospheric O2 began to rise and RUBISCO oxygenase activity increased while carboxylase activity decreased. At current CO2 levels, photorespiration can reduce photosynthesis by more than 40%. C4 plants have evolved to response to lowered CO2 level. The C4 photosynthetic carbon assimilation cycle transports CO2 from mesophyll cells to bundle sheath cells via C4 acids and generates a much higher concentration of CO2 in the bundle sheath cells. The result is a suppression of photorespiration and the maximization of photosynthesis. There are three variations of the C4 photosynthetic carbon assimilation cycle. Here the presented one is the so-called NADP-ME (NADP-malic enzyme) variant, found in major C4 crops such as maize, sorghum, and sugar cane.

Reaction steps:
1. pyruvate + phosphate + ATP <=> H+ + phosphoenolpyruvate + AMP + diphosphate (EC 2.7.9.1; PYRUVATEORTHOPHOSPHATE-DIKINASE-RXN)
   enzyme: pyruvate phosphate dikinase, encoded by OMERI03G20180, OMERI05G13950
   follows step 6, 5
2. phosphoenolpyruvate + hydrogen carbonate => phosphate + oxaloacetate (EC 4.1.1.31; PEPCARBOX-RXN)
   enzyme: phosphoenolpyruvate carboxylase, encoded by OMERI01G12820, OMERI01G00210, OMERI08G10420, OMERI01G28630, OMERI09G04140
3. H+ + NADPH + oxaloacetate <=> (S)-malate + NADP+ (EC 1.1.1.82; MALATE-DEHYDROGENASE-NADP+-RXN)
   enzyme: malate dehydrogenase (NADP), encoded by OMERI06G09160, OMERI01G05990, OMERI01G27170, OMERI08G08970, OMERI02G26260, OMERI08G18570, OMERI05G05330
4. (S)-malate => (S)-malate [out] (TRANS-RXN-374)
   no enzyme is linked to this step in the database
5. (S)-malate + NADP+ => pyruvate + CO2 + NADPH (EC 1.1.1.40; MALIC-NADP-RXN)
   enzyme: malate dehydrogenase, encoded by OMERI06G09160, OMERI12G14990, OMERI01G22480, OMERI01G05990, OMERI07G19520, OMERI01G27170, OMERI08G08970, OMERI02G26260, OMERI08G13050, OMERI03G33020, OMERI08G18570, OMERI01G33060, OMERI04G17340, OMERI10G10110, OMERI10G11610, OMERI05G05330
   follows step 3
6. pyruvate [in] => pyruvate [out] (TRANS-RXN0-570; location: inner membrane (sensu Gram-negative Bacteria))
   no enzyme is linked to this step in the database
7. hydrogen carbonate + H+ <=> CO2 + H2O (EC 4.2.1.1; RXN0-5224)
   enzyme: carbonic anhydrase, encoded by OMERI01G22180, OMERI06G24080, OMERI02G19070, OMERI03G27450, OMERI08G12500, OMERI09G09990, OMERI04G10480, OMERI11G03160

Genes (31): OMERI03G20180, OMERI05G13950, OMERI01G12820, OMERI01G00210, OMERI08G10420, OMERI01G28630, OMERI09G04140, OMERI06G09160, OMERI01G05990, OMERI01G27170, OMERI08G08970, OMERI02G26260, OMERI08G18570, OMERI05G05330, OMERI12G14990, OMERI01G22480, OMERI07G19520, OMERI08G13050, OMERI03G33020, OMERI01G33060, OMERI04G17340, OMERI10G10110, OMERI10G11610, OMERI01G22180, OMERI06G24080, OMERI02G19070, OMERI03G27450, OMERI08G12500, OMERI09G09990, OMERI04G10480, OMERI11G03160
